Heme A biosynthesis in Oceanobacillus picturae

Class: Porphyrin-containing compound metabolism. Proteins placed by automatic annotation (unreviewed entries).

Sub-pathway: heme A from heme O
Step 1 of 1: heme a synthase (EC 1.17.99.9). Genes: ctaA (BN988_00819, W9AA39)
  Fe(II)-heme o + 2 A + H2O = Fe(II)-heme a + 2 AH2 [RHEA:63388]
